Organism: Vibrio scophthalmi. Proteins placed by automatic annotation (unreviewed entries).

Sub-pathway: malonyl-CoA from acetyl-CoA
Step 1 of 1: biotin carboxylase (EC 6.3.4.14). Genes: accC (VSVS05_00017, A0A1B1NSK3)
  N(6)-biotinyl-L-lysyl-[protein] + hydrogencarbonate + ATP = N(6)-carboxybiotinyl-L-lysyl-[protein] + ADP + phosphate + H(+) [RHEA:13501]
Step 1 of 1: acetyl-CoA carboxytransferase (EC 2.1.3.15). Genes: accD (VSVS05_00701, A0A1B1NQQ8), accA (VSVS05_02121, A0A1C7FAV6)
  N(6)-carboxybiotinyl-L-lysyl-[protein] + acetyl-CoA = N(6)-biotinyl-L-lysyl-[protein] + malonyl-CoA [RHEA:54728]

Pathway: malonyl-CoA biosynthesis (lipid metabolism) in Vibrio scophthalmi.
